Pathway: Alanine, aspartate and glutamate metabolism - Simkania negevensis
KEGG pathway sng00250
Organism: Simkania negevensis (Prokaryotes > Bacteria > Chlamydiota > Simkania)
Projected from a reference pathway through KEGG orthologs, so not all of it need apply to this organism.
Class: Metabolism > Amino acid metabolism

Reactions
  Succinate semialdehyde => Succinate. Succinate semialdehyde + NAD+ + H2O <=> Succinate + NADH + H+ (R00713, EC 1.2.1.16). Catalysed by succinate-semialdehyde dehydrogenase / glutarate-semialdehyde dehydrogenase: gabD-A (SNE_A02530), gabD-B (SNE_A19100).
  Succinate semialdehyde => Succinate. Succinate semialdehyde + NADP+ + H2O <=> Succinate + NADPH + H+ (R00714, EC 1.2.1.16, 1.2.1.79). Catalysed by succinate-semialdehyde dehydrogenase / glutarate-semialdehyde dehydrogenase: gabD-A, gabD-B.
  L-Glutamate <=> Ammonia + 2-Oxoglutarate. L-Glutamate + NAD+ + H2O <=> 2-Oxoglutarate + Ammonia + NADH + H+ (R00243, EC 1.4.1.2). Catalysed by glutamate dehydrogenase: glud2 (SNE_A05370).
  L-Glutamine => D-Glucosamine 6-phosphate. L-Glutamine + D-Fructose 6-phosphate <=> L-Glutamate + D-Glucosamine 6-phosphate (R00768, EC 2.6.1.16). Catalysed by glutamine---fructose-6-phosphate transaminase (isomerizing): glmS (SNE_A13270).
  (S)-1-Pyrroline-5-carboxylate <=> L-Glutamate. (S)-1-Pyrroline-5-carboxylate + NAD+ + 2 H2O <=> L-Glutamate + NADH + H+ (R00707, EC 1.2.1.88). Catalysed by RHH-type transcriptional regulator, proline utilization regulon repressor / proline dehydrogenase / delta 1-pyrroline-5-carboxylate dehydrogenase: putA (SNE_A22620).
  (S)-1-Pyrroline-5-carboxylate <=> L-Glutamate. (S)-1-Pyrroline-5-carboxylate + NADP+ + 2 H2O <=> L-Glutamate + NADPH + H+ (R00708, EC 1.2.1.88). Catalysed by RHH-type transcriptional regulator, proline utilization regulon repressor / proline dehydrogenase / delta 1-pyrroline-5-carboxylate dehydrogenase: putA.
  Pyruvate => L-Alanine. L-Alanine + NAD+ + H2O <=> Pyruvate + Ammonia + NADH + H+ (R00396, EC 1.4.1.1). Catalysed by alanine dehydrogenase: ald (SNE_A20240).
  L-Aspartate <=> Oxaloacetate. L-Aspartate + 2-Oxoglutarate <=> Oxaloacetate + L-Glutamate (R00355, EC 2.6.1.1). Catalysed by aspartate aminotransferase: aspC (SNE_A00840).
  L-Aspartate => Oxaloacetate. L-Aspartate + H2O + Oxygen <=> Oxaloacetate + Ammonia + Hydrogen peroxide (R00357, EC 1.4.3.16). Catalysed by L-aspartate oxidase: nadB1 (SNE_A13940).
  L-Aspartate => N6-(1,2-Dicarboxyethyl)-AMP. GTP + IMP + L-Aspartate <=> GDP + Orthophosphate + N6-(1,2-Dicarboxyethyl)-AMP (R01135, EC 6.3.4.4). Catalysed by adenylosuccinate synthase: purA (SNE_A21770).
  N6-(1,2-Dicarboxyethyl)-AMP => Fumarate. N6-(1,2-Dicarboxyethyl)-AMP <=> Fumarate + AMP (R01083, EC 4.3.2.2). Catalysed by adenylosuccinate lyase: adsl (SNE_A00490).
